One subsystem of AGORA2 Campylobacter curvus DSM 6644, a genome-scale metabolic model of Campylobacter curvus DSM 6644, version 2.01: 24 reactions and 30 genes.

1. 1-Pyrroline-4-hydroxy-2-carboxylate aminohydrolase (decyclizing), EC 3.5.4.22
   1-Pyrroline-4-hydroxy-2-carboxylate + H2O + H+ <-> 2,5-Dioxopentanoate + Ammonium  (cytosol)
   Genes: C514_RS0101620

2. 5-deoxyadenosine nuclosidase
   5-Deoxyadenosine + H2O -> 5-deoxyribose + Adenine  (cytosol)

3. acetylglutamate kinase, EC 2.7.2.8
   N-acetyl-L-glutamate(2-) + ATP -> N-acetyl-L-gamma-glutamyl phosphate(3-) + ADP  (cytosol)
   Genes: 1121268.3.825_19_1.peg

4. N-acetylornithine carbamoyltransferase, EC 2.1.3.9
   N(2)-acetyl-L-ornithine + Carbamoyl phosphate -> N-Acetyl-L-citrulline + phosphate  (cytosol)
   Genes: tkt or C514_RS0107355

5. acetylornithine transaminase, EC 2.6.1.11
   N(2)-acetyl-L-ornithine + 2-Oxoglutarate <-> 2-acetamido-5-oxopentanoate + L-glutamate  (cytosol)
   Genes: 1121268.3.232_7.peg

6. glutamate 5-kinase, EC 2.7.2.11
   ATP + L-glutamate -> ADP + L-Glutamate 5-phosphate  (cytosol)
   Genes: 1121268.3.1769.peg

7. Glutamate-5-semialdehyde dehydrogenase, reversible, EC 1.2.1.41
   L-Glutamate 5-phosphate + H+ + NADPH <-> L-Glutamate 5-semialdehyde + NADP+ + phosphate  (cytosol)
   Genes: 1121268.3.1770.peg

8. amidase, EC 3.5.1.4
   4-Guanidinobutanamide + H2O -> 4-Guanidinobutanoate + Ammonium  (cytosol)
   Genes: C514_RS0107880 or C514_RS0103790

9. L-Arginine:glycine amidinotransferase
   4-Aminobutanoate + L-arginine <-> 4-Guanidinobutanoate + Ornithine  (cytosol)
   Genes: CCVT_RS07875 or C514_RS0101160

10. amidase, EC 3.5.1.4
   H2O + 2-Phenylacetamide -> Ammonium + phenylacetate  (cytosol)
   Genes: C514_RS0107880 or C514_RS0103790

11. amidase, EC 3.5.1.4
   Acetamide + H2O -> Acetate + Ammonium  (cytosol)
   Genes: C514_RS0107880 or C514_RS0103790

12. amidase, EC 3.5.1.4
   Acrylamide + H2O -> acrylate + Ammonium  (cytosol)
   Genes: C514_RS0103790 or C514_RS0107880

13. arginine decarboxylase, EC 4.1.1.19
   L-arginine + H+ -> agmatinium(2+) + CO2  (cytosol)
   Genes: C514_RS0102765 or speA

14. Agmantine deiminase, EC 3.5.3.12
   agmatinium(2+) + H2O -> N-Carbamoylputrescine + Ammonium  (cytosol)
   Genes: C514_RS0103800 or CCVT_RS05845

15. agmatinase, EC 3.5.3.11
   agmatinium(2+) + H2O -> Putrescine + Urea  (cytosol)
   Genes: C514_RS0109950

16. Spermidine:putrescine 4-aminobutyltransferase
   Putrescine + Spermidine <-> trimethylenediaminium + Homospermidine  (cytosol)
   Genes: CCVT_RS05530

17. urease, EC 3.5.1.5
   H2O + 2 H+ + Urea -> CO2 + 2 Ammonium  (cytosol)
   Genes: C514_RS0103790

18. Creatinine iminohydrolase
   creatinine + H2O + H+ <-> N-Methylhydantoin + Ammonium  (cytosol)
   Genes: C514_RS0102095 or ribA or C514_RS0100015

19. L-Erythro-4-Hydroxyglutamate:2-Oxoglutarate Aminotransferase, EC 2.6.1.1
   2-Oxoglutarate + erythro-4-hydroxy-L-glutamate(1-) -> 4-hydroxy-2-oxoglutarate(2-) + L-glutamate  (cytosol)
   Genes: C514_RS0109355 or CCVT_RS01040 or CCVT_RS04865 or C514_RS0107620 or C514_RS0102770

20. gamma-glutamyl-gamma aminobutyric acid dehydrogenase, EC 1.2.1.-
   gamma-glutamyl-gamma-butyraldehyde + H2O + NADP+ <-> gamma-glutamyl-gamma aminobutyric acid + 2 H+ + NADPH  (cytosol)
   Genes: CCVT_RS07255 or C514_RS0101790

21. Gamma-glutamyl-gamma aminobutyric acid dehydrogenase, NAD, EC 1.2.1.-
   gamma-glutamyl-gamma-butyraldehyde + H2O + NAD+ <-> gamma-glutamyl-gamma aminobutyric acid + 2 H+ + NADH  (cytosol)
   Genes: C514_RS0101790 or CCVT_RS07255

22. Glutathionylspermidine synthetase, EC 6.3.1.8
   ATP + Reduced glutathione + Spermidine -> ADP + Glutathionylspermidine + H+ + phosphate  (cytosol)
   Genes: CCVT_RS00860

23. L-ProlineNADP+ 5-oxidoreductase, EC 1.5.1.2
   NADP+ + L-proline <-> 1-Pyrroline-5-carboxylate + 2 H+ + NADPH  (cytosol)
   Genes: proC or C514_RS0108755

24. L-ProlineNAD+ 5-Oxidoreductase, EC 1.5.1.2, 1.5.99.8
   NAD+ + L-proline -> 1-Pyrroline-5-carboxylate + 2 H+ + NADH  (cytosol)
   Genes: proC or C514_RS0108755

Genes: C514_RS0101620, 1121268.3.825_19_1.peg, tkt, C514_RS0107355, 1121268.3.232_7.peg, C514_RS0103800, CCVT_RS05845, C514_RS0109950, C514_RS0107880, C514_RS0103790, CCVT_RS07875, C514_RS0101160, C514_RS0102765, speA, C514_RS0102095, ribA, C514_RS0100015, C514_RS0109355, CCVT_RS01040, CCVT_RS04865, C514_RS0107620, C514_RS0102770, 1121268.3.1770.peg, CCVT_RS07255, C514_RS0101790, 1121268.3.1769.peg, CCVT_RS00860, proC, C514_RS0108755, CCVT_RS05530

Subsystem: Arginine and proline metabolism